Exchange and demand reactions in Actinoplanes philippinensis DSM 43019
Subsystem of EMBL GEMs Actinoplanes philippinensis DSM 43019, a genome-scale metabolic model of Actinoplanes philippinensis DSM 43019. It holds 210 reactions.

Boundary reactions, extracellular space, both ways: (S)-Propane-1,2-diol; D-Glucose; H2O; 2',3'-Cyclic AMP; 2',3'-Cyclic CMP; 2',3'-Cyclic GMP; 2',3'-Cyclic UMP; H+; 2 Hydroxymethyl phenol; 2-Phosphoglycolate; L-Leucine; 3-Methylbutanoic acid; 4-Hydroxybenzaldehyde; Chloride; Dextrin; Starch; L-Arabinose; Alpha-L-Arabinan (3 subunits); L Arabinitol; 4-Aminobutanoate; Acetaldehyde; Acetate; Choline; Phosphate; O-Acetyl-L-serine; Acetyl-cystine-bimane; Ammonium; Acetamide; L-Malate; D-Alanyl-D-alanine; D-Alanine; L-Glutamine; L-Serine; L-Arginine; Allantoin; AMP; Cys-Gly; Maltose; Maltotriose; Amylose (n=300 repeat units, alpha-1,4-glc); D Arabinose; Fe3+; Arbutin; L-Lysine; Ornithine; L-Ascorbate; Arsenite; Arsenate; Potassium; L-Proline; Cellobiose; Methanol; Bimane; R R 2 3 Butanediol; Butanol; Butanesulfonate; Butanesulfonate; Butyrate (n-C4:0); Benzyl alcohol; Benzoate; Calcium; 1,5-Diaminopentane; Cellulose (n=4 repeating units); N,N'-diacetylchitobiose; Magnesium; Mn2+; Co2+; Zinc; Succinate; Formate; Oxalate; CMP; CO2; Carbon monoxide; Cu2+; Cu+; O2; L-Glutamate; Cytidine; Diacetyl; Deoxyadenosine; DAMP; Decanoate (n-C10:0); DCMP; Deoxycytidine; DGMP; Deoxyguanosine; Dihydroxyacetone; D-Lactate; DTMP; Celluose (n=500 repeating units, beta-1,4 glc); D-Galacturonate; Ethanolamine; Ethanesulfonate; Ethanesulfonate; Ethanol; H2; Fe2+; Enterochelin; Fumarate; D-Galactose; D Galactarate; D-Galactarate; Galactomannan(n=4 repeat units mannose, alpha-1,4 man); Galactomannan (n=600 repeat units mannose, alpha-1,4 man); Galactomannan(n=6 repeat units mannose, alpha-1,4 man); Reduced glutathione; Glucomannan (n=4 repeat units, glc beta-1,4 man); Glucomannan (n=600 repeat units, glc beta-1,4 man); Glucomannan (n=6 repeat units, glc beta-1,4 man); D Gluconate; D-Glucarate; D-Glucuronate; Beta-1,3/1,4-glucan (Barley, n=1500, Glc beta1->3,4 Glc); Beta-1,3/1,4-glucan (Barley, n=6, Glc beta1->3,4 Glc); Beta-1,3/1,4-glucan (Barley, n=4, Glc beta1->3,4 Glc); Glycerol 3-phosphate; D-Glyceraldehyde; Glycine betaine; Glycolate; Glycogen (n=1500 repeat units) (glc alpha 1,4/6 glc); Glycerol; GMP; Guanosine; Guanine; Hydrogen sulfide; Protoheme; Hexanesulfonate; L-Histidine; 4-Hydroxyphenylacetate; Hydroquinone; Hypoxanthine; Taurine; Isobutyrate; L-Isoleucine; IMP; Myo-Inositol; Isethionic acid; Isethionate; Alpha L Arabinan; Lactose; L-Lactate; Laminaribiose; Laminarin (n=30 repeat units, beta -1,3 glc); D-Malate; Maltoheptaose; Maltotetraose; Mannotetraose; Two linked disacharide pentapeptide murein units (uncrosslinked, middle of chain); Two disacharide linked murein units, pentapeptide crosslinked tetrapeptide (A2pm->D-ala) (middle of chain).
Boundary reactions, extracellular space, both ways: Two disacharide linked murein units, pentapeptide corsslinked tripeptide (A2pm->A2pm) (middle of chain); Three linked disacharide pentapeptide murein units (uncrosslinked, middle of chain); Three disacharide linked murein units (pentapeptide crosslinked tetrapeptide (A2pm->D-ala) tetrapeptide corsslinked tetrapeptide (A2pm->D-ala)) (middle of chain); Melibiose; L-Methionine; Undecaprenyl-diphospho-N-acetylmuramoyl-(N-acetylglucosamine)-L-ala-D-glu-meso-2,6-diaminopimeloyl-D-ala-D-ala; Undecaprenyl diphosphate; Methanesulfonate; M-Xylene; NMN; Nitrite; UMP; N Ribosylnicotinamide C11H15N2O5; Nitrate; Nitric oxide; Undecaprenyl diphosphate galactose-rhamnose-mannose-abequose-acetyl; Octanoate (n-C8:0); Phthiocerol dimycocerosate A (Mtb); (R)-Pantothenate; Propionate (n-C3:0); L-Prolinylglycine; Putrescine; P-methyltoluene; Pyridoxine; Pyruvate; Sulfate; Urate; L-Valine; Raffinose; Spermidine; Urea; D-Ribose; L-Rhamnose; Salmochelin-S4; Salicin; D-Sorbitol; Sulfite; Sulfur; Sucrose; Sulfoacetate; Sulfoacetate; D-tartrate; Trimethylamine; Trimethylamine N-oxide; Toluene; Trehalose; Thiosulfate; Vanillin; Xanthine; Xanthosine 5'-phosphate; Xanthosine; Xylan (12 backbone units, 3 glcur side chain); Xylan (4 backbone units, 1 glcur side chain); Xylan (8 backbone units, 2 glcur side chain); Xylotriose; D-Xylose; Xylobiose.
Boundary reactions, cytosol, leaves the system: 4-Hydroxy-benzyl alcohol; 5'-deoxyribose; Siroheme.